Organism: Candidatus Protochlamydia naegleriophila. Proteins placed by automatic annotation (unreviewed entries).

Sub-pathway: malonyl-CoA from acetyl-CoA
Step 1 of 1: biotin carboxylase (EC 6.3.4.14). Genes: accC1 (PNK_1350, A0A0U5ERZ4)
  N(6)-biotinyl-L-lysyl-[protein] + hydrogencarbonate + ATP = N(6)-carboxybiotinyl-L-lysyl-[protein] + ADP + phosphate + H(+) [RHEA:13501]
Step 1 of 1: acetyl-CoA carboxytransferase (EC 2.1.3.15). Genes: accA (PNK_0699, A0A0U5JEK5), accD (PNK_2049, A0A0U5JI29)
  N(6)-carboxybiotinyl-L-lysyl-[protein] + acetyl-CoA = N(6)-biotinyl-L-lysyl-[protein] + malonyl-CoA [RHEA:54728]

Pathway: malonyl-CoA biosynthesis (lipid metabolism) in Candidatus Protochlamydia naegleriophila.
